Organism: Myotis davidii. Proteins placed by automatic annotation (unreviewed entries).

Sub-pathway: GDP-L-fucose from GDP-alpha-D-mannose
Step 1 of 2: GDP-mannose 4,6-dehydratase (EC 4.2.1.47). Genes: MDA_GLEAN10008410 (L5MIU4)
  GDP-alpha-D-mannose = GDP-4-dehydro-alpha-D-rhamnose + H2O [RHEA:23820]

Pathway: GDP-L-fucose biosynthesis via de novo pathway (nucleotide-sugar biosynthesis) in Myotis davidii.
